Organism: Salinispora tropica CNB-440. Proteins placed by automatic annotation (unreviewed entries).

Member: cytochrome-c oxidase (EC 7.1.1.9). Genes: Strop_1094 (A4X3W5), Strop_2143 (A4X6U4)
  4 Fe(II)-[cytochrome c] + O2 + 8 H(+)(in) = 4 Fe(III)-[cytochrome c] + 2 H2O + 4 H(+)(out) [RHEA:11436]

Pathway: oxidative phosphorylation (energy metabolism) in Salinispora tropica CNB-440.
